Momilactone biosynthesis

Organism: Arachis duranensis
Source: Plant Reactome R-ADU-1119308; GO: diterpene phytoalexin biosynthetic process (GO:0051502)

Inferred computationally, by protein orthology, from the curated rice pathway; names of forms and residue numbers follow that pathway's proteins.

Part of: Secondary metabolism

Steps in order:

(1) geranylgeranyl diphosphate->syn-copalyl diphosphate
Reaction: geranylgeranyl diphosphate → syn-copalyl diphosphate
Compartment: plastid stroma
Catalyst: Homologues of ent-kaurene synthase (LOC_OS04G09900.1)
Where:
  geranylgeranyl diphosphate = 2-trans,6-trans,10-trans-geranylgeranyl diphosphate
  syn-copalyl diphosphate = 5alpha,9beta,10alpha-labda-8(20),13-dien-15-yl diphosphate
  Homologues of ent-kaurene synthase (LOC_OS04G09900.1) = any of Aradu.6VT28, Aradu.JN944, Aradu.M98WD
Followed by: step 2

(2) syn-copalyl diphosphate->9beta-pimara-7,15-diene
Reaction: syn-copalyl diphosphate → 9beta-pimara-7,15-diene
Compartment: plastid stroma
Catalyst: Aradu.8J9WZ
Followed by: step 3

(3) 9beta-pimara-7,15-diene->3beta-Hydroxy-9beta-pimara-7,15-diene-19,6beta-olide
Reaction: 9beta-pimara-7,15-diene → 3beta-Hydroxy-9beta-pimara-7,15-diene-19,6beta-olide
Compartment: plastid stroma
Catalyst: Homologues of cytochrome P450 (LOC_OS04G10160.1), aromatase activity (EC 1.14.14.14)
Where:
  Homologues of cytochrome P450 (LOC_OS04G10160.1) = any of Aradu.LBI05, Aradu.ZWA6F, Aradu.T5517, Aradu.PQW7I, Aradu.X7ZD5, Aradu.BYJ1W, Aradu.U7PY3, Aradu.K51ZU, Aradu.TJ0ZU, Aradu.AR0PR, Aradu.D8HZZ, Aradu.Q1D8Z, Aradu.M63CN, Aradu.RZ1DG, Aradu.9M8FI, Aradu.C4BQN, Aradu.4T5J3
Followed by: step 4

(4) 3beta-Hydroxy-9beta-pimara-7,15-diene-19,6beta-olide->momilactone A
Reaction: 3beta-Hydroxy-9beta-pimara-7,15-diene-19,6beta-olide → momilactone A
Compartment: plastid stroma
Catalyst: Homologues of sex determination protein tasselseed-2 (LOC_OS04G10010.1)
Where:
  Homologues of sex determination protein tasselseed-2 (LOC_OS04G10010.1) = any of Aradu.AP4D9, Aradu.CNJ7Y, Aradu.I7AP1

Genes (24): Aradu.4T5J3, Aradu.6VT28, Aradu.8J9WZ, Aradu.9M8FI, Aradu.AP4D9, Aradu.AR0PR, Aradu.BYJ1W, Aradu.C4BQN, Aradu.CNJ7Y, Aradu.D8HZZ, Aradu.I7AP1, Aradu.JN944, Aradu.K51ZU, Aradu.LBI05, Aradu.M63CN, Aradu.M98WD, Aradu.PQW7I, Aradu.Q1D8Z, Aradu.RZ1DG, Aradu.T5517, Aradu.TJ0ZU, Aradu.U7PY3, Aradu.X7ZD5, Aradu.ZWA6F